Siroheme biosynthesis in Halomonas heilongjiangensis

Class: Porphyrin-containing compound metabolism. Proteins placed by automatic annotation (unreviewed entries).

Other members. Genes: cobA (C1H66_16295, A0A2N7TJ27), cobA (C1H66_10750, A0A2N7TMP6)
